N-acetylmuramate degradation in Aphanothece hegewaldii CCALA 016

Class: Amino-sugar metabolism. Proteins placed by automatic annotation (unreviewed entries).

Member: N-acetylmuramic acid 6-phosphate etherase (EC 4.2.1.126). Genes: murQ (C7H19_09220, A0A2T1LZ83)
  N-acetyl-D-muramate 6-phosphate + H2O = N-acetyl-D-glucosamine 6-phosphate + (R)-lactate [RHEA:26410]
